Pathway: Non-homologous end-joining - Agrilus planipennis (emerald ash borer)
KEGG pathway apln03450
Organism: Agrilus planipennis (emerald ash borer) (Eukaryotes > Animals > Insects > Coleoptera)
Genes are placed on KEGG's reference pathway by orthology. The organism may not use every step.
Class: Genetic Information Processing > Replication and repair

[Genes]
* 108742214: uncharacterized protein LOC108742214 [K10884]
* 108739003: uncharacterized protein LOC108739003 [K10885]
* 108738075: protein artemis-like [K10887; EC 3.1.-.-]
* 108743426: DNA-dependent protein kinase catalytic subunit-like [K06642; EC 2.7.11.1]
* DNAlig4 (108734866): DNA ligase 4 [K10777; EC 6.5.1.1]
* 108735112: DNA repair protein xrcc4-like isoform X1 [K10886]
* 108732794: non-homologous end-joining factor 1-like [K10980]
* rad50 (108737103): DNA repair protein RAD50 isoform X2 [K10866; EC 3.6.-.-]
* 108737461: double-strand break repair protein MRE11-like [K10865]
* 108743796: double-strand break repair protein MRE11 [K10865]
* Fen1 (108744458): flap endonuclease 1 [K04799; EC 3.1.-.-]
